Pyrimidine catabolism in Eggerthella lenta RC46F
Subsystem of AGORA2 Eggerthella lenta RC46F, a genome-scale metabolic model of Eggerthella lenta RC46F, version 2.01. It holds 10 reactions and 10 genes.

- dUTP + Water => dUMP + proton + Diphosphate in the cytosol. DUTP Diphosphatase (EC 3.6.1.-, 3.6.1.23, 3.6.1.9), encoded by (Eggerthella_lenta_RC46F.CDS.2342 or Eggerthella_lenta_RC46F.CDS.2342_CDS) or (Eggerthella_lenta_RC46F.CDS.1114 or Eggerthella_lenta_RC46F.CDS.1114_CDS).
- dUMP + Water => Deoxyuridine + hydrogenphosphate in the cytosol. 5-Nucleotidase (dUMP) (EC 3.1.3.5, 3.1.3.89), encoded by Eggerthella_lenta_RC46F.CDS.2165 or Eggerthella_lenta_RC46F.CDS.2165_CDS.
- Water + UMP => hydrogenphosphate + Uridine in the cytosol. 5-Nucleotidase (UMP) (EC 3.1.3.5), encoded by Eggerthella_lenta_RC46F.CDS.2165_CDS or Eggerthella_lenta_RC46F.CDS.2165.
- dCMP + Water => Deoxycytidine + hydrogenphosphate in the cytosol. 5-Nucleotidase (dCMP) (EC 3.1.3.5, 3.1.3.89), encoded by Eggerthella_lenta_RC46F.CDS.2165 or Eggerthella_lenta_RC46F.CDS.2165_CDS.
- Deoxycytidine + Water + proton => Deoxyuridine + Ammonium in the cytosol. Deoxycytidine Deaminase (EC 3.5.4.5), encoded by Eggerthella_lenta_RC46F.CDS.1226_CDS or Eggerthella_lenta_RC46F.CDS.1226.
- CMP + Water => Cytidine + hydrogenphosphate in the cytosol. 5-Nucleotidase (CMP) (EC 3.1.3.5, 3.1.3.91), encoded by Eggerthella_lenta_RC46F.CDS.2165_CDS or Eggerthella_lenta_RC46F.CDS.2165.
- Cytidine + Water + proton => Ammonium + Uridine in the cytosol. Cytidine Deaminase (EC 3.5.4.5), encoded by Eggerthella_lenta_RC46F.CDS.1226_CDS or Eggerthella_lenta_RC46F.CDS.1226.
- dTMP + Water => hydrogenphosphate + Thymidine in the cytosol. 5-Nucleotidase (dTMP) (EC 3.1.3.35, 3.1.3.5, 3.1.3.89), encoded by Eggerthella_lenta_RC46F.CDS.2165_CDS or Eggerthella_lenta_RC46F.CDS.2165.
- 5,6-dihydrouracil + Nicotinamide adenine dinucleotide => proton + Nicotinamide adenine dinucleotide - reduced + uracil in the cytosol. 5, 6-Dihydrouracil:NAD+ Oxidoreductase (EC 1.3.1.1), encoded by Eggerthella_lenta_RC46F.CDS.384_CDS or Eggerthella_lenta_RC46F.CDS.384.
- proton + Nicotinamide adenine dinucleotide - reduced + Thymine => 5,6-dihydrothymine + Nicotinamide adenine dinucleotide in the cytosol. 5, 6-Dihydrothymine:NAD+ Oxidoreductase (EC 1.3.1.1), encoded by Eggerthella_lenta_RC46F.CDS.384 or Eggerthella_lenta_RC46F.CDS.384_CDS.